Pathway: Ether lipid metabolism - Xenorhabdus griffiniae
KEGG pathway xgr00565
Organism: Xenorhabdus griffiniae (Prokaryotes > Bacteria > Enterobacteria > Xenorhabdus)
Projected from a reference pathway through KEGG orthologs, so not all of it need apply to this organism.
Only part of this genome's gene assignments is listed here.
Class: Metabolism > Lipid metabolism

Reactions
O-1-Alk-1-enyl-2-acyl-sn-glycero-3-phosphoethanolamine => 1-Alkenyl-2-acylglycerol. O-1-Alk-1-enyl-2-acyl-sn-glycero-3-phosphoethanolamine + H2O <=> 1-Alkenyl-2-acylglycerol + Ethanolamine phosphate (R07381, EC 3.1.4.3). Catalysed by phospholipase C: QL128_01095.
